A KEGG organism pathway
Organism: Gossypium hirsutum (upland cotton) (Eukaryotes > Plants > Eudicots > Mallow family)
The steps and any description are KEGG's general ones. This genome's genes are matched to them by orthology.

Reactions
- GDP-L-fucose + [Protein]-L-serine <=> GDP + G13052 (R09295, EC 2.4.1.221). Catalysed by peptide-O-fucosyltransferase: 107890269, 107892934, 107897468, 107897669, 107913829, 107961841.
- UDP-N-acetyl-D-glucosamine + [Protein]-L-serine <=> UDP + G12573 (R09304, EC 2.4.1.255). Catalysed by protein O-GlcNAc transferase: 107892147, 107893178, 107896973, 107914766, 107925648, 107928200, 107936788, 107936910, 107951711, 107963096.

Other genes on the map
- 107888740: peptidyl serine alpha-galactosyltransferase [K20781; EC 2.4.1.-]
- 107892211: peptidyl serine alpha-galactosyltransferase-like [K20781; EC 2.4.1.-]
- 107889291: hydroxyproline O-arabinosyltransferase RDN1 [K20782; EC 2.4.2.58]
- 107891446: hydroxyproline O-arabinosyltransferase RDN1 isoform X1 [K20782; EC 2.4.2.58]
- 107896386: hydroxyproline O-arabinosyltransferase RDN2-like [K20782; EC 2.4.2.58]
- 107915153: hydroxyproline O-arabinosyltransferase RDN2-like isoform X1 [K20782; EC 2.4.2.58]
- 107928113: hydroxyproline O-arabinosyltransferase RDN2 [K20782; EC 2.4.2.58]
- 107953761: hydroxyproline O-arabinosyltransferase 1 [K20782; EC 2.4.2.58]
- 107962348: hydroxyproline O-arabinosyltransferase RDN2 [K20782; EC 2.4.2.58]
- 121231982: hydroxyproline O-arabinosyltransferase 1-like [K20782; EC 2.4.2.58]
- 107898762: arabinosyltransferase RRA3-like [K20783; EC 2.4.2.-]
- 107938919: arabinosyltransferase RRA3 [K20783; EC 2.4.2.-]
- 107940096: arabinosyltransferase RRA3 [K20783; EC 2.4.2.-]
- 107900691: arabinosyltransferase XEG113 isoform X1 [K20784; EC 2.4.2.-]
- 107929451: arabinosyltransferase XEG113 isoform X1 [K20784; EC 2.4.2.-]
- 107946826: arabinosyltransferase XEG113 isoform X1 [K20784; EC 2.4.2.-]
- 107947359: arabinosyltransferase XEG113 [K20784; EC 2.4.2.-]

This pathway is Other types of O-glycan biosynthesis - Gossypium hirsutum (upland cotton).
KEGG pathway ghi00514
Class: Metabolism > Glycan biosynthesis and metabolism
